L-threonine biosynthesis in Mycetocola miduiensis

Class: Amino-acid biosynthesis. Proteins placed by automatic annotation (unreviewed entries).

Sub-pathway: L-threonine from L-aspartate
Step 1 of 5: aspartate kinase (EC 2.7.2.4). Genes: SAMN05216219_0185 (A0A1I4YF53)
  L-aspartate + ATP = 4-phospho-L-aspartate + ADP [RHEA:23776]
Step 2 of 5: aspartate-semialdehyde dehydrogenase (EC 1.2.1.11). Genes: asd (SAMN05216219_0184, A0A1I4YEZ1)
  L-aspartate 4-semialdehyde + phosphate + NADP(+) = 4-phospho-L-aspartate + NADPH + H(+) [RHEA:24284]
Step 3 of 5: homoserine dehydrogenase (EC 1.1.1.3). Genes: SAMN05216219_2061 (A0A1I5BRL7)
  L-homoserine + NAD(+) = L-aspartate 4-semialdehyde + NADH + H(+) [RHEA:15757]
  L-homoserine + NADP(+) = L-aspartate 4-semialdehyde + NADPH + H(+) [RHEA:15761]
Step 4 of 5: homoserine kinase (EC 2.7.1.39). Genes: thrB (SAMN05216219_2059, A0A1I5BRP6)
  L-homoserine + ATP = O-phospho-L-homoserine + ADP + H(+) [RHEA:13985]
Step 5 of 5: threonine synthase (EC 4.2.3.1). Genes: SAMN05216219_2060 (A0A1I5BRQ3)
  O-phospho-L-homoserine + H2O = L-threonine + phosphate [RHEA:10840]
